L-arabinose degradation via L-ribulose in Indolivaga macrotermitis

Class: Carbohydrate degradation. Proteins placed by automatic annotation (unreviewed entries).

Sub-pathway: D-xylulose 5-phosphate from L-arabinose (bacterial route)
Step 1 of 3: L-arabinose isomerase (EC 5.3.1.4). Genes: araA (SAMN05444362_10157, A0A1M4SGF2)
  beta-L-arabinopyranose = L-ribulose [RHEA:14821]
Step 2 of 3: ribulokinase (EC 2.7.1.16). Genes: SAMN05444362_10156 (A0A1M4SGC8)
  L-ribulose + ATP = L-ribulose 5-phosphate + ADP + H(+) [RHEA:22072]
